Malonyl-CoA biosynthesis in Oryzomonas japonica

Class: Lipid metabolism. Proteins placed by automatic annotation (unreviewed entries).

Sub-pathway: malonyl-CoA from acetyl-CoA
Step 1 of 1: biotin carboxylase (EC 6.3.4.14). Genes: accC (F6V25_03340, A0A7J4ZSP3)
  N(6)-biotinyl-L-lysyl-[protein] + hydrogencarbonate + ATP = N(6)-carboxybiotinyl-L-lysyl-[protein] + ADP + phosphate + H(+) [RHEA:13501]
Step 1 of 1: acetyl-CoA carboxytransferase (EC 2.1.3.15). Genes: accA (F6V25_07605, A0A7J4ZQZ4), accD (F6V25_08585, A0A7J4ZRG7)
  N(6)-carboxybiotinyl-L-lysyl-[protein] + acetyl-CoA = N(6)-biotinyl-L-lysyl-[protein] + malonyl-CoA [RHEA:54728]
